Regulon: Scf00193.g12096 targets
Species: Utricularia gibba
Database: PlantRegMap
Method: promoter motif matches that lie in conserved elements or pass the FunTFBS conservation filter

Targets with a functional binding site (FunTFBS) (1):
Scf00122.g9532

Targets with a motif in a conserved element (22):
Scf00641.g20367, Scf00286.g14680, Scf00012.g1923, Scf01134.g23868, Scf00027.g3482, Scf00417.g17320, Scf00016.g2380, Scf00486.g18451, Scf00993.g23162, Scf00161.g11067, Scf00111.g9024, Scf00148.g10543, Scf00121.g9472, Scf00170.g11416, Scf00013.g2022, Scf00005.g965, Scf00121.g9473, Scf00546.g19304, Scf01145.g23927, Scf00140.g10278, Scf00194.g12118, Scf00361.g16271
